RAF activation

Organism: Mus musculus
Source: Reactome R-MMU-5673000

Inferred computationally, by protein orthology, from the curated human pathway; names of forms and residue numbers follow that pathway's proteins.

Parent pathway: RAF/MAP kinase cascade

Evidence (PubMed): 11821947, 11579234, 2993863, 17555829, 21779496, 12068308, 24937142, 11782426, 11296227, 23993095, 11950876, 16364920, 12865432, 11447113, 9689060, 20141835, 11296228, 15710605

Steps in order:

1. MARK3 phosphorylates KSR1
Inputs: 2 ATP + KSR1:MARK3
Outputs: 2 ADP + p-S311,S406 KSR1:MARK3
Location: cytosol
Catalyst: KSR1:MARK3, protein serine/threonine kinase activity (EC 2.7.11.-)
Where:
  KSR1:MARK3 = complex of MARK3, KSR1
  p-S311,S406 KSR1:MARK3 = complex of p-S311,S406 KSR1 (Ksr1), MARK3
  p-S311,S406 KSR1 (Ksr1): with O-phospho-L-serine at 311, O-phospho-L-serine at 406
Evidence (PubMed): 23993095, 21441104, 8521513, 19541618, 11741534, 8521514, 8946910, 19727074, 8521512, 23863182, 21441910
Leads to: step 2

2. p-S311,S406 KSR1:MARK3 binds YWHAB dimer
Inputs: 14-3-3 beta,alpha dimer + p-S311,S406 KSR1:MARK3
Outputs: p-S311,S406 KSR1:MARK3:YWHAB dimer
Location: cytosol
Where:
  14-3-3 beta,alpha dimer = complex of 2 Ywhab
  p-S311,S406 KSR1:MARK3:YWHAB dimer = complex of 14-3-3 beta,alpha dimer, p-S311,S406 KSR1:MARK3
Evidence (PubMed): 9858547, 11741534, 10891492, 12932339
Leads to: step 3

3. PP2A dephosphorylates KSR1
Inputs: H2O [cytosol] + p-S311,S406 KSR1:MARK3:YWHAB dimer [cytosol]
Outputs: p-S311 KSR1:MARK3:YWHAB dimer [plasma membrane] + Pi [cytosol]
Catalyst: PP2A [cytosol], protein serine/threonine phosphatase activity (EC 3.1.3.16)
Where:
  p-S311 KSR1:MARK3:YWHAB dimer = complex of 14-3-3 beta,alpha dimer, p-S311 KSR1:MARK3
  p-S311 KSR1:MARK3 = complex of MARK3, p-S311 KSR1 (Ksr1)
  p-S311 KSR1 (Ksr1): with O-phospho-L-serine at 311
  PP2A = complex of PP2A regulatory subunit B56, PP2A-subunit A, PP2A-catalytic subunit C
  PP2A regulatory subunit B56 = any of Ppp2r5a, Ppp2r5b, Ppp2r5d, Ppp2r5c, Ppp2r5e
  PP2A-subunit A = any of PP2A A subunit (Ppp2r1a), Ppp2r1b
  PP2A-catalytic subunit C = any of PPP2CA, PPP2CB
Evidence (PubMed): 12932319, 11741534, 12932339
Leads to: step 4

4. YWHAB dimer dissociates from KSR1:MARK3
Inputs: p-S311 KSR1:MARK3:YWHAB dimer [plasma membrane]
Outputs: 14-3-3 beta,alpha dimer [cytosol] + p-S311 KSR1:MARK3 [cytosol]
Evidence (PubMed): 12932319, 11741534, 12932339
Leads to: step 10

5. Inactive RAFs bind YWHAB
Inputs: 14-3-3 beta,alpha dimer + inactive RAFs
Outputs: inactive RAFs:YWHAB dimer
Location: cytosol
Where:
  inactive RAFs = any of p-S259,S621-RAF1 (Raf1), p-S214,S582 ARAF (Araf), p-S365,S446,S729 BRAF (Braf)
  p-S259,S621-RAF1 (Raf1): with O-phospho-L-serine at 259, O-phospho-L-serine at 621
  p-S214,S582 ARAF (Araf): with O-phospho-L-serine at 214, O-phospho-L-serine at 582
  p-S365,S446,S729 BRAF (Braf): with O-phospho-L-serine at 365, O-phospho-L-serine at 446, O-phospho-L-serine at 729
  inactive RAFs:YWHAB dimer = complex of 14-3-3 beta,alpha dimer, inactive RAFs
Evidence (PubMed): 12932319, 19049963, 9689060, 11494123, 12551923, 15711535, 15710605, 20820846
Leads to: step 8, step 6

6. PP2A dephosphorylates inactive RAFs
Inputs: H2O + inactive RAFs:YWHAB dimer
Outputs: dephosphorylated inactive RAFS:YWHAB dimer + Pi
Location: cytosol
Catalyst: PP2A, protein serine/threonine phosphatase activity (EC 3.1.3.16)
Where:
  dephosphorylated inactive RAFS:YWHAB dimer = complex of 14-3-3 beta,alpha dimer, dephosphorylated inactive RAFs
  dephosphorylated inactive RAFs = any of p-S446,S729-BRAF (Braf), p-S582 ARAF (Araf), p-S621-RAF1 (Raf1)
  p-S446,S729-BRAF (Braf): with O-phospho-L-serine at 446, O-phospho-L-serine at 729
  p-S582 ARAF (Araf): with O-phospho-L-serine at 582
  p-S621-RAF1 (Raf1): with O-phospho-L-serine at 621
Evidence (PubMed): 14530258, 12932319, 20674547, 11494123, 19933846, 16294014, 21779496, 15711535, 8637718, 11756411, 16508002, 16041367, 24347342, 11325826
Leads to: step 7

7. YWHAB dimer dissociates from dephosphorylated RAF
Inputs: dephosphorylated inactive RAFS:YWHAB dimer
Outputs: 14-3-3 beta,alpha dimer + dephosphorylated inactive RAFs
Location: cytosol
Evidence (PubMed): 12932319, 11494123, 16294014, 21779496, 16041367, 24347342, 12932339, 8637718

8. MRAS:SHOC2:PPP1CC dephosphorylates inactive RAFs
Inputs: H2O + inactive RAFs:YWHAB dimer
Outputs: dephosphorylated inactive RAFS:YWHAB dimer + Pi
Location: cytosol
Catalyst: S-GCC MRAS:GTP:SHOC2:PP1 [plasma membrane], protein serine/threonine phosphatase activity (active unit: PPP1CB, PPP1CB) (EC 3.1.3.16)
Where:
  S-GCC MRAS:GTP:SHOC2:PP1 = complex of S-GCC MRAS:GTP, SHOC2, PPP1CB, PPP1CB
  S-GCC MRAS:GTP = complex of S-GGC MRAS (Mras), GTP
  S-GGC MRAS (Mras): with S-geranylgeranyl-L-cysteine at 205
  PPP1CB, PPP1CB = any of Ppp1cb, Ppp1cc
Evidence (PubMed): 14530258, 28289718, 12932319, 19684605, 16294014, 21779496, 28666118, 24211266, 25907612, 11756411, 16630891, 16041367, 24347342, 27264673

9. "Activator" RAF:YWHAB dimer binds RAS:GTP
Inputs: p21 RAS:GTP [plasma membrane] + 'activator' RAF:YWHAB dimer [cytosol]
Outputs: p21 RAS:GTP:'activator' RAF:YWHAB dimer [plasma membrane]
Activated by: Phb1(1-272) [cytosol]
Where:
  p21 RAS:GTP = complex of mature p21 RAS, GTP
  mature p21 RAS = any of S-Farn-Me-PalmS KRAS4A (Kras), S-Farn-Me PalmS NRAS (Nras), S-Farn-Me-2xPalmS HRAS (Hras), S-Farn-Me KRAS4B (Kras)
  S-Farn-Me-PalmS KRAS4A (Kras): with S-farnesyl-L-cysteine methyl ester at 186, S-palmitoyl-L-cysteine at 180
  S-Farn-Me PalmS NRAS (Nras): with S-farnesyl-L-cysteine methyl ester at 186, S-palmitoyl-L-cysteine at 181
  S-Farn-Me-2xPalmS HRAS (Hras): with S-farnesyl-L-cysteine methyl ester at 186, S-palmitoyl-L-cysteine at 181, S-palmitoyl-L-cysteine at 184
  S-Farn-Me KRAS4B (Kras): with S-farnesyl-L-cysteine methyl ester at 185
  'activator' RAF:YWHAB dimer = complex of 14-3-3 beta,alpha dimer, 'activator' RAFs
  'activator' RAFs = any of p-S446,S729-BRAF (Braf), p-S299,S302,T452,T455,S582 ARAF (Araf), p-S338,Y341,T491,S494,S621 RAF1 (Raf1), p-S446,T599,S602,S729 BRAF (Braf), p-S311,Y602 KSR1 (Ksr1)
  p-S299,S302,T452,T455,S582 ARAF (Araf): with O-phospho-L-serine at 582, O-phospho-L-serine at 299, O4'-phospho-L-tyrosine at 302, O-phospho-L-threonine at 452, O-phospho-L-threonine at 455
  p-S338,Y341,T491,S494,S621 RAF1 (Raf1): with O-phospho-L-serine at 621, O4'-phospho-L-tyrosine at 341, O-phospho-L-serine at 338, O-phospho-L-threonine at 491, O-phospho-L-serine at 494
  p-S446,T599,S602,S729 BRAF (Braf): with O-phospho-L-serine at 446, O-phospho-L-serine at 729, O-phospho-L-threonine at 599, O-phospho-L-serine at 602
  p-S311,Y602 KSR1 (Ksr1): with O-phospho-L-serine at 311, O4'-phospho-L-tyrosine at 602
  p21 RAS:GTP:'activator' RAF:YWHAB dimer = complex of p21 RAS:GTP, 'activator' RAF:YWHAB dimer
Evidence (PubMed): 15035987, 12932319, 9020159, 10205168, 16294014, 12932339, 24937142, 23993095, 16364920, 16041367, 24347342, 21441910, 7744815, 11325826
Follows, from another pathway: SOS1-mediated nucleotide exchange of RAS downstream of FLT3 (in FLT3 Signaling); RAS GEFs promote RAS nucleotide exchange (in RAF/MAP kinase cascade)
Leads to: step 10

10. RAS:GTP:'activator' RAF homo/heterodimerizes with other RAF monomers
Inputs: dephosphorylated "receiver" RAF/KSR1 [cytosol] + p21 RAS:GTP:'activator' RAF:YWHAB dimer [plasma membrane]
Outputs: p21 RAS:GTP:homo/heterodimerized RAF complex [plasma membrane]
Activated by: Map3k11 [cytosol]
Inhibited by: BRAP:KSR1:MARK3 [cytosol]
Where:
  dephosphorylated "receiver" RAF/KSR1 = any of p-S446,S729-BRAF (Braf), p-S582 ARAF (Araf), p-S621-RAF1 (Raf1), p-S311 KSR1:MARK3
  p21 RAS:GTP:homo/heterodimerized RAF complex = complex of dephosphorylated "receiver" RAF/KSR1, p21 RAS:GTP:'activator' RAF:YWHAB dimer
  BRAP:KSR1:MARK3 = complex of BRAP, KSR1:MARK3
Evidence (PubMed): 23993095, 15258589, 16364920, 23360980, 16508002, 19727074, 16537381, 24937142, 11325826, 15467451
Leads to: step 12, step 11

11. Raf dimer inhibitors bind RAF heterodimers
Inputs: p21 RAS:GTP:homo/heterodimerized RAF complex [plasma membrane] + RAF dimer inhibitors [cytosol]
Outputs: p21RAS:GTP:homo/heterodimerized RAF complex:RAF dimer inhibitors [plasma membrane]
Where:
  RAF dimer inhibitors = any of TAK-580, TAK-632, LY3009120
  TAK-580 = TAK-580 [Guide to Pharmacology:9977]
  TAK-632 = TAK-632 [Guide to Pharmacology:10387]
  LY3009120 = LY3009120 [Guide to Pharmacology:8943]
  p21RAS:GTP:homo/heterodimerized RAF complex:RAF dimer inhibitors = complex of p21 RAS:GTP:homo/heterodimerized RAF complex, RAF dimer inhibitors
Evidence (PubMed): 28984291, 28082416, 23906342, 26343583, 24121489, 25965804, 29461827, 27999210

12. Phosphorylation of RAF
Inputs: p21 RAS:GTP:homo/heterodimerized RAF complex [plasma membrane] + 4 ATP [cytosol]
Outputs: 4 ADP [cytosol] + p21 RAS:GTP:activated RAF homo/heterodimer complexes [plasma membrane]
Catalyst: RAF activating kinases [cytosol], protein serine/threonine/tyrosine kinase activity (EC 2.7.12.1)
Where:
  p21 RAS:GTP:activated RAF homo/heterodimer complexes = complex of activated RAF/KSR1, p21 RAS:GTP:'activator' RAFs:YWHAB dimer
  activated RAF/KSR1 = any of p-S338,Y341,T491,S494,S621 RAF1 (Raf1), p-S446,T599,S602,S729 BRAF (Braf), p-S299,S302,T452,T455,S582 ARAF (Araf), p-S311,T602 KSR1:MARK3
  p-S311,T602 KSR1:MARK3 = complex of MARK3, p-S311,Y602 KSR1 (Ksr1)
  p21 RAS:GTP:'activator' RAFs:YWHAB dimer = complex of 14-3-3 beta,alpha dimer, p21 RAS:GTP, 'activator' RAFs
  RAF activating kinases = any of p-S299,S302,T452,T455,S582 ARAF (Araf), p-S338,Y341,T491,S494,S621 RAF1 (Raf1), p-S446,T599,S602,S729 BRAF (Braf), phospho-MyrG-p-Y419-SRC (Src), JAK2, p-2S MAP2K homo/heterodimers, p-T286-CaMKII dodecamer:CALM1:4xCa2+
  phospho-MyrG-p-Y419-SRC (Src): with N-myristoylglycine at 2, O4'-phospho-L-tyrosine at 419
  p-2S MAP2K homo/heterodimers = any of p-2S MAP2K1:p-2S MAPK2K2 heterodimer, p-S218,S222 MAP2K1 dimer, p-S222,S226 MAP2K2 dimer
  p-2S MAP2K1:p-2S MAPK2K2 heterodimer = complex of Phospho Mek1 (Map2k1), p-S222,S226-MAP2K2 (Map2k2)
  Phospho Mek1 (Map2k1): with O-phospho-L-serine at 218, O-phospho-L-serine at 222
  p-S222,S226-MAP2K2 (Map2k2): with O-phospho-L-serine at 222, O-phospho-L-serine at 226
  p-S218,S222 MAP2K1 dimer = complex of 2 Phospho Mek1 (Map2k1)
  p-S222,S226 MAP2K2 dimer = complex of 2 p-S222,S226-MAP2K2 (Map2k2)
  p-T286-CaMKII dodecamer:CALM1:4xCa2+ = complex of 12 Calmodulin:Calcium, p-T286-CaMKII dodecamer
  Calmodulin:Calcium = complex of Calm1, 4 Ca2+
  p-T286-CaMKII dodecamer = complex of 12 p-T286-CAMK2A,p-T287-CAMK2B,(p-T287-CAMK2D,p-T287-CAMK2G)
  p-T286-CAMK2A,p-T287-CAMK2B,(p-T287-CAMK2D,p-T287-CAMK2G) = any of p-T286-CAMK2A (Camk2a), p-T287-CAMK2B (Camk2b), p-T287-CAMK2D (Camk2d), p-T287-CAMK2G (Camk2g)
  p-T286-CAMK2A (Camk2a): with O-phospho-L-threonine at 286
  p-T287-CAMK2B (Camk2b): with O-phospho-L-threonine at 287
  p-T287-CAMK2D (Camk2d): with O-phospho-L-threonine at 287
  p-T287-CAMK2G (Camk2g): with O-phospho-L-threonine at 287
Evidence (PubMed): 7542586, 18662992, 15899852, 9020159, 10205168, 22592532, 21779496, 17097642, 23993095, 11032810, 19158341, 12244094, 16093354, 18294816, 12551923, 10712905, 15710605, 8876196, 9234708, 20820846, 9823899
Leads on, in another pathway, to: MAP2Ks and MAPKs bind to the activated RAF complex (in MAP2K and MAPK activation)

Genes (34): Araf, Braf, Brap, Calm1, Camk2a, Camk2b, Camk2d, Camk2g, Hras, Jak2, Kras, Ksr1, Map2k1, Map2k2, Map3k11, Mark3, Mras, Nras, Phb1, Ppp1cb, Ppp1cc, Ppp2ca, Ppp2cb, Ppp2r1a, Ppp2r1b, Ppp2r5a, Ppp2r5b, Ppp2r5c, Ppp2r5d, Ppp2r5e, Raf1, Shoc2, Src, Ywhab